Thiamine metabolism - Acetobacter vaccinii
KEGG pathway acek00730
Organism: Acetobacter vaccinii (Prokaryotes > Bacteria > Alphaproteobacteria > Acetobacter)
Projected from a reference pathway through KEGG orthologs, so not all of it need apply to this organism.
Only part of this genome's gene assignments is listed here.
Class: Metabolism > Metabolism of cofactors and vitamins

[Thiamine biosynthesis, archaea, AIR (+ NAD+) => TMP/TPP (module M00896, partly present)]
(1) Glycine + NAD+ => ADP-5-ethyl-4-methylthiazole-2-carboxylate. Reaction R12026.
(2) ADP-5-ethyl-4-methylthiazole-2-carboxylate => 2-(2-Carboxy-4-methylthiazol-5-yl)ethyl phosphate. Reaction R10711.
(3) New starting compound: Aminoimidazole ribotide => 4-Amino-2-methyl-5-(phosphooxymethyl)pyrimidine. Aminoimidazole ribotide + S-Adenosyl-L-methionine <=> 4-Amino-2-methyl-5-(phosphooxymethyl)pyrimidine + 5'-Deoxyadenosine + L-Methionine + Formate + CO (R03472, EC 4.1.99.17). Catalysed by phosphomethylpyrimidine synthase: thiC (FLP30_05385).
(4) 4-Amino-2-methyl-5-(phosphooxymethyl)pyrimidine => 4-Amino-5-hydroxymethyl-2-methylpyrimidine diphosphate. ATP + 4-Amino-2-methyl-5-(phosphooxymethyl)pyrimidine <=> ADP + 4-Amino-5-hydroxymethyl-2-methylpyrimidine diphosphate (R04509, EC 2.7.4.7). Catalysed by hydroxymethylpyrimidine/phosphomethylpyrimidine kinase: thiD (FLP30_04805).
(5) 4-Amino-5-hydroxymethyl-2-methylpyrimidine diphosphate + 2-(2-Carboxy-4-methylthiazol-5-yl)ethyl phosphate => Thiamin monophosphate. Reaction R10712.
(6) Thiamin monophosphate => Thiamin diphosphate. ATP + Thiamin monophosphate <=> ADP + Thiamin diphosphate (R00617, EC 2.7.4.16). Catalysed by thiamine-monophosphate kinase: thiL (FLP30_11600).

[Further reactions]
* Glycine => Iminoglycine. Glycine + Oxygen <=> Iminoglycine + Hydrogen peroxide (R07463, EC 1.4.3.19). Catalysed by glycine oxidase: thiO (FLP30_12340).
* 4-Amino-5-hydroxymethyl-2-methylpyrimidine => 4-Amino-2-methyl-5-(phosphooxymethyl)pyrimidine. ATP + 4-Amino-5-hydroxymethyl-2-methylpyrimidine <=> ADP + 4-Amino-2-methyl-5-(phosphooxymethyl)pyrimidine (R03471, EC 2.7.1.49). Catalysed by hydroxymethylpyrimidine/phosphomethylpyrimidine kinase: thiD.
* D-Glyceraldehyde 3-phosphate + Pyruvate => 1-Deoxy-D-xylulose 5-phosphate. Pyruvate + D-Glyceraldehyde 3-phosphate <=> 1-Deoxy-D-xylulose 5-phosphate + CO2 (R05636, EC 2.2.1.7). Catalysed by 1-deoxy-D-xylulose-5-phosphate synthase: dxs (FLP30_07535), dxs (FLP30_09165).
